Tryptophan metabolism - Catellatospora sp. IY07-71
KEGG pathway cati00380
Organism: Catellatospora sp. IY07-71 (Prokaryotes > Bacteria > Actinomycetota > Catellatospora)
Genes are placed on KEGG's reference pathway by orthology. The organism may not use every step.
Class: Metabolism > Amino acid metabolism

Tryptophan metabolism, tryptophan => kynurenine => 2-aminomuconate (module M00038, partly present):
1. L-Tryptophan => L-Formylkynurenine. L-Tryptophan + Oxygen <=> L-Formylkynurenine (R00678, EC 1.13.11.11). Catalysed by tryptophan 2,3-dioxygenase: kynA_1 (CS0771_01330), kynA_2 (CS0771_04150).
2. L-Formylkynurenine => L-Kynurenine. Reaction R01959. No gene is listed for this step.
3. L-Kynurenine => 3-Hydroxy-L-kynurenine. L-Kynurenine + Oxygen + NADPH + H+ <=> 3-Hydroxy-L-kynurenine + NADP+ + H2O (R01960, EC 1.14.13.9). Catalysed by kynurenine 3-monooxygenase: kmo (CS0771_01310).
4. 3-Hydroxy-L-kynurenine => 3-Hydroxyanthranilate. 3-Hydroxy-L-kynurenine + H2O <=> 3-Hydroxyanthranilate + L-Alanine (R02668, EC 3.7.1.3). Catalysed by kynureninase: kynU (CS0771_01320).
5. 3-Hydroxyanthranilate => 2-Amino-3-carboxymuconate semialdehyde. 3-Hydroxyanthranilate + Oxygen <=> 2-Amino-3-carboxymuconate semialdehyde (R02665, EC 1.13.11.6). Catalysed by 3-hydroxyanthranilate 3,4-dioxygenase: nbaC (CS0771_01240).
6. 2-Amino-3-carboxymuconate semialdehyde => 2-Aminomuconate semialdehyde. 2-Amino-3-carboxymuconate semialdehyde <=> 2-Aminomuconate semialdehyde + CO2 (R04323, EC 4.1.1.45). Catalysed by aminocarboxymuconate-semialdehyde decarboxylase: CS0771_01230.
7. 2-Aminomuconate semialdehyde => 2-Aminomuconate. 2-Aminomuconate semialdehyde + NAD+ + H2O <=> 2-Aminomuconate + H+ + NADH (R03889, EC 1.2.1.32). Catalysed by aminomuconate-semialdehyde/2-hydroxymuconate-6-semialdehyde dehydrogenase: CS0771_01300.

Further reactions:
3-Hydroxyanthranilate => Cinnavalininate. 2 3-Hydroxyanthranilate + 4 Oxygen <=> Cinnavalininate + 2 Superoxide + 2 Hydrogen peroxide + 2 H+ (R02670, EC 1.11.1.21, 1.11.1.6). Catalysed by catalase: CS0771_63160; catalase-peroxidase: katG_2 (CS0771_49240), katG_1 (CS0771_28930).
Indole-3-acetaldehyde => Indole-3-acetate. Indole-3-acetaldehyde + NAD+ + H2O <=> Indole-3-acetate + NADH + H+ (R02678, EC 1.2.1.3). Catalysed by aldehyde dehydrogenase (NAD+): CS0771_75990, CS0771_18580.
(Indol-3-yl)acetamide => Indole-3-acetate. (Indol-3-yl)acetamide + H2O <=> Indole-3-acetate + Ammonia (R03096, EC 3.5.1.4). Catalysed by amidase: amiB2 (CS0771_05040), CS0771_30360.
3-Indoleacetonitrile => (Indol-3-yl)acetamide. (Indol-3-yl)acetamide <=> 3-Indoleacetonitrile + H2O (R04020, EC 4.2.1.84). Catalysed by nitrile hydratase subunit alpha: CS0771_43950.
L-Formylkynurenine => Formylanthranilate. L-Formylkynurenine + H2O <=> Formylanthranilate + L-Alanine (R03936, EC 3.7.1.3). Catalysed by kynureninase: kynU.
L-Kynurenine => Anthranilate. L-Kynurenine + H2O <=> Anthranilate + L-Alanine (R00987, EC 3.7.1.3). Catalysed by kynureninase: kynU.
3-Hydroxykynurenamine => 4,8-Dihydroxyquinoline. 3-Hydroxykynurenamine + Oxygen <=> 4,8-Dihydroxyquinoline + Ammonia + Hydrogen peroxide (R04907, EC 1.4.3.4). Catalysed by monoamine oxidase: CS0771_56160, CS0771_15320, CS0771_39850.
2-Oxoadipate => Glutaryl-CoA. 2-Oxoadipate + CoA + NAD+ <=> Glutaryl-CoA + CO2 + NADH + H+ (R01933, EC 1.2.1.-). Catalysed by dihydrolipoyl dehydrogenase: pdhD_2 (CS0771_74850).
Glutaryl-CoA => Crotonoyl-CoA. Glutaryl-CoA + Electron-transferring flavoprotein <=> Crotonoyl-CoA + Reduced electron-transferring flavoprotein + CO2 (R02488, EC 1.3.8.6). Catalysed by glutaryl-CoA dehydrogenase: CS0771_17180.
Crotonoyl-CoA => (S)-3-Hydroxybutanoyl-CoA. (S)-3-Hydroxybutanoyl-CoA <=> Crotonoyl-CoA + H2O (R03026, EC 4.2.1.17). Catalysed by enoyl-CoA hydratase: CS0771_22220.
Acetoacetyl-CoA => Acetyl-CoA. 2 Acetyl-CoA <=> CoA + Acetoacetyl-CoA (R00238, EC 2.3.1.9). Catalysed by acetyl-CoA C-acetyltransferase: atoB_2 (CS0771_76040), CS0771_05310, atoB_1 (CS0771_14740), CS0771_21990.
2-Aminomuconate => gamma-Oxalocrotonate. 2-Aminomuconate + H2O <=> gamma-Oxalocrotonate + Ammonia (R03887, EC 3.5.99.5). Catalysed by 2-aminomuconate deaminase: CS0771_01250.
5-Hydroxykynurenamine => 4,6-Dihydroxyquinoline. 5-Hydroxykynurenamine + H2O + Oxygen <=> 4,6-Dihydroxyquinoline + Ammonia + Hydrogen peroxide + H2O (R04908, EC 1.4.3.4). Catalysed by monoamine oxidase: CS0771_56160, CS0771_15320, CS0771_39850.
Serotonin => 5-Hydroxyindoleacetaldehyde. Serotonin + H2O + Oxygen <=> 5-Hydroxyindoleacetaldehyde + Ammonia + Hydrogen peroxide (R02908, EC 1.4.3.4). Catalysed by monoamine oxidase: CS0771_56160, CS0771_15320, CS0771_39850.
5-Hydroxyindoleacetaldehyde => 5-Hydroxyindoleacetate. 5-Hydroxyindoleacetaldehyde + NAD+ + H2O <=> 5-Hydroxyindoleacetate + H+ + NADH (R04903, EC 1.2.1.3). Catalysed by aldehyde dehydrogenase (NAD+): CS0771_75990, CS0771_18580.
Melatonin => 6-Hydroxymelatonin. Melatonin + [Reduced NADPH---hemoprotein reductase] + Oxygen <=> 6-Hydroxymelatonin + [Oxidized NADPH---hemoprotein reductase] + H2O (R03629, EC 1.14.14.1). Catalysed by cytochrome P450 / NADPH-cytochrome P450 reductase: CS0771_46260.
Tryptamine => Indole-3-acetaldehyde. Tryptamine + H2O + Oxygen <=> Indole-3-acetaldehyde + Ammonia + Hydrogen peroxide (R02173, EC 1.4.3.4). Catalysed by monoamine oxidase: CS0771_56160, CS0771_15320, CS0771_39850.
